# Protein modification > phosphorylation > CAMK protein kinase superfamily > SNF1-related SnRK1 kinase complex > regulatory subunit betagamma

Organism: Lonicera japonica
Source: MapMan bin assignment (PLAZA 5.0)

Genes assigned to this bin (3):
- Lj6A672G26
- Lj5A85T110
- Lj5A504G36

Identifier: 18.4.5.1.4
Parent bin: Protein modification > phosphorylation > CAMK protein kinase superfamily > SNF1-related SnRK1 kinase complex
